Pathway: Pinene, camphor and geraniol degradation - Yersinia similis
KEGG pathway ysi00907
Organism: Yersinia similis (Prokaryotes > Bacteria > Enterobacteria > Yersinia)
Genes are placed on KEGG's reference pathway by orthology. The organism may not use every step.
Class: Metabolism > Metabolism of terpenoids and polyketides

Reactions:
  7-Methyl-3-oxo-6-octenoyl-CoA => 5-Methylhex-4-enoyl-CoA. 7-Methyl-3-oxo-6-octenoyl-CoA + CoA <=> 5-Methylhex-4-enoyl-CoA + Acetyl-CoA (R08091, EC 2.3.1.16). Catalysed by acetyl-CoA acyltransferase: fadA (BF17_09380), BF17_22655.
  (2E)-5-Methylhexa-2,4-dienoyl-CoA => 3-Hydroxy-5-methylhex-4-enoyl-CoA. (2E)-5-Methylhexa-2,4-dienoyl-CoA + H2O <=> 3-Hydroxy-5-methylhex-4-enoyl-CoA (R08093, EC 4.2.1.17). Catalysed by 3-hydroxyacyl-CoA dehydrogenase / enoyl-CoA hydratase / 3-hydroxybutyryl-CoA epimerase / enoyl-CoA isomerase: fadB (BF17_09385).
  3-Hydroxy-5-methylhex-4-enoyl-CoA => 5-Methyl-3-oxo-4-hexenoyl-CoA. 3-Hydroxy-5-methylhex-4-enoyl-CoA + NAD+ <=> 5-Methyl-3-oxo-4-hexenoyl-CoA + NADH + H+ (R08094, EC 1.1.1.35). Catalysed by 3-hydroxyacyl-CoA dehydrogenase / enoyl-CoA hydratase / 3-hydroxybutyryl-CoA epimerase / enoyl-CoA isomerase: fadB.
  5-Methyl-3-oxo-4-hexenoyl-CoA => 3-Methylcrotonyl-CoA. 5-Methyl-3-oxo-4-hexenoyl-CoA + CoA <=> 3-Methylcrotonyl-CoA + Acetyl-CoA (R08095, EC 2.3.1.16). Catalysed by acetyl-CoA acyltransferase: fadA, BF17_22655.
  cis-2-Methyl-5-isopropylhexa-2,5-dienoyl-CoA => 3-Hydroxy-2,6-dimethyl-5-methylene-heptanoyl-CoA. cis-2-Methyl-5-isopropylhexa-2,5-dienoyl-CoA + H2O <=> 3-Hydroxy-2,6-dimethyl-5-methylene-heptanoyl-CoA (R06411, EC 4.2.1.17). Catalysed by 3-hydroxyacyl-CoA dehydrogenase / enoyl-CoA hydratase / 3-hydroxybutyryl-CoA epimerase / enoyl-CoA isomerase: fadB.
  trans-2-Methyl-5-isopropylhexa-2,5-dienoyl-CoA => 3-Hydroxy-2,6-dimethyl-5-methylene-heptanoyl-CoA. trans-2-Methyl-5-isopropylhexa-2,5-dienoyl-CoA + H2O <=> 3-Hydroxy-2,6-dimethyl-5-methylene-heptanoyl-CoA (R06412, EC 4.2.1.17). Catalysed by 3-hydroxyacyl-CoA dehydrogenase / enoyl-CoA hydratase / 3-hydroxybutyryl-CoA epimerase / enoyl-CoA isomerase: fadB.
